AGORA2 Pseudomonas mendocina EGD AQ5: Glycerophospholipid metabolism (part 2 of 2)
Organism: Pseudomonas mendocina EGD AQ5
181 reactions and 34 genes.
Reactions are grouped by the subsystem they have in other AGORA2 strains.

93. anteisoheptadecanoyl-phosphatidylserine decarboxylase, EC 4.1.1.65
   proton + Phosphatidylserine (14-methyl-hexadecanoyl, anteiso-C17) -> Carbon dioxide + Phosphatidylethanolamine (14-methyl-hexadecanoyl, anteiso-C17)  (cytoplasm)
   Genes: O203_RS28760

94. isotetradecanoyl-glycerol-3-phosphate O-acyltransferase, EC 2.3.1.15
   Glycerol 3-phosphate + proton + fa1coa,Iso-C14:0 CoA Isotetradecanoyl-CoA -> 1-isotetradecanoyl-sn-glycerol 3-phosphate (12-methyl-tridecanoyl, iso-C14) + Coenzyme A  (cytoplasm)
   Genes: O203_RS42525 or (O203_RS33820 and O203_RS35045)

95. isotetradecanoyl-1-acylglycerol-3-phosphate O-acyltransferase, EC 2.3.1.51
   1-isotetradecanoyl-sn-glycerol 3-phosphate (12-methyl-tridecanoyl, iso-C14) + fa1coa,Iso-C14:0 CoA Isotetradecanoyl-CoA -> Coenzyme A + proton + 1,2-diisotetradecanoyl-sn-glycerol 3-phosphate (12-methyl-tridecanoyl, iso-C14)  (cytoplasm)
   Genes: O203_RS46405 or O203_RS38705 or O203_RS31225 or O203_RS25700 or O203_RS25725

96. isotetradecanoyl-phosphatidate cytidylyltransferase, EC 2.7.7.41
   CTP + proton + 1,2-diisotetradecanoyl-sn-glycerol 3-phosphate (12-methyl-tridecanoyl, iso-C14) -> CDP-1,2-diisotetradecanoylglycerol (12-methyl-tridecanoyl, iso-C14) + Diphosphate  (cytoplasm)
   Genes: O203_RS42375 or O203_RS25695

97. isotetradecanoyl-CDPdiacylglycerolsn-glycerol-3-phosphate 3-phosphatidyltransferase, EC 2.7.8.5
   CDP-1,2-diisotetradecanoylglycerol (12-methyl-tridecanoyl, iso-C14) + Glycerol 3-phosphate -> CMP + proton + Phosphatidylglycerophosphate (12-methyltridecanoyl, iso-C14)  (cytoplasm)
   Genes: O203_RS25720 or O203_RS37975

98. isotetradecanoyl-Phosphatidylglycerophosphate phosphohydrolase, EC 3.1.3.27
   Water + Phosphatidylglycerophosphate (12-methyltridecanoyl, iso-C14) -> Phosphatidylglycerol (12-methyltridecanoyl, iso-C14) + hydrogenphosphate  (cytoplasm)
   Genes: O203_RS40655 or O203_RS35750

99. isotetradecanoyl-CDPdiacylglycerol-serine O-phosphatidyltransferase, EC 2.7.8.8
   CDP-1,2-diisotetradecanoylglycerol (12-methyl-tridecanoyl, iso-C14) + L-serine -> CMP + proton + Phosphatidylserine (12-methyl-tridecanoyl, iso-C14)  (cytoplasm)
   Genes: O203_RS38935

100. isotetradecanoyl-phosphatidylserine decarboxylase, EC 4.1.1.65
   proton + Phosphatidylserine (12-methyl-tridecanoyl, iso-C14) -> Carbon dioxide + Phosphatidylethanolamine (12-methyl-tridecanoyl, iso-C14)  (cytoplasm)
   Genes: O203_RS28760

101. isopentadecanoyl-glycerol-3-phosphate O-acyltransferase, EC 2.3.1.15
   Glycerol 3-phosphate + proton + fa3coa,Iso-C15:0 CoA Isopentadecanoyl-CoA -> 1-isopentadecanoyl-sn-glycerol 3-phosphate (13-methyl-tetradecanoyl, iso-C15) + Coenzyme A  (cytoplasm)
   Genes: O203_RS42525 or (O203_RS33820 and O203_RS35045)

102. isopentadecanoyl-1-acylglycerol-3-phosphate O-acyltransferase, EC 2.3.1.51
   1-isopentadecanoyl-sn-glycerol 3-phosphate (13-methyl-tetradecanoyl, iso-C15) + fa3coa,Iso-C15:0 CoA Isopentadecanoyl-CoA -> Coenzyme A + proton + 1,2-diisopentadecanoyl-sn-glycerol 3-phosphate (13-methyl-tetradecanoyl, iso-C15)  (cytoplasm)
   Genes: O203_RS38705 or O203_RS46405 or O203_RS31225 or O203_RS25725 or O203_RS25700

103. isopentadecanoyl-phosphatidate cytidylyltransferase, EC 2.7.7.41
   CTP + proton + 1,2-diisopentadecanoyl-sn-glycerol 3-phosphate (13-methyl-tetradecanoyl, iso-C15) -> CDP-1,2-diisopentadecanoylglycerol (13-methyl-tetradecanoyl, iso-C15) + Diphosphate  (cytoplasm)
   Genes: O203_RS42375 or O203_RS25695

104. isopentadecanoyl-CDPdiacylglycerolsn-glycerol-3-phosphate 3-phosphatidyltransferase, EC 2.7.8.5
   CDP-1,2-diisopentadecanoylglycerol (13-methyl-tetradecanoyl, iso-C15) + Glycerol 3-phosphate -> CMP + proton + Phosphatidylglycerophosphate (13-methyltetradecanoyl, iso-C15)  (cytoplasm)
   Genes: O203_RS37975 or O203_RS25720

105. isopentadecanoyl-Phosphatidylglycerophosphate phosphohydrolase, EC 3.1.3.27
   Water + Phosphatidylglycerophosphate (13-methyltetradecanoyl, iso-C15) -> Phosphatidylglycerol (13-methyltetradecanoyl, iso-C15) + hydrogenphosphate  (cytoplasm)
   Genes: O203_RS35750 or O203_RS40655

106. isopentadecanoyl-CDPdiacylglycerol-serine O-phosphatidyltransferase, EC 2.7.8.8
   CDP-1,2-diisopentadecanoylglycerol (13-methyl-tetradecanoyl, iso-C15) + L-serine -> CMP + proton + Phosphatidylserine (13-methyl-tetradecanoyl, iso-C15)  (cytoplasm)
   Genes: O203_RS38935

107. isopentadecanoyl-phosphatidylserine decarboxylase, EC 4.1.1.65
   proton + Phosphatidylserine (13-methyl-tetradecanoyl, iso-C15) -> Carbon dioxide + Phosphatidylethanolamine (13-methyl-tetradecanoyl, iso-C15)  (cytoplasm)
   Genes: O203_RS28760

108. isohexadecanoyl-glycerol-3-phosphate O-acyltransferase, EC 2.3.1.15
   Glycerol 3-phosphate + proton + fa6coa,Iso-C16:0 CoA Isohexadecanoyl-CoA -> 1-isohexadecanoyl-sn-glycerol 3-phosphate (14-methyl-pentadecanoyl, iso-C16) + Coenzyme A  (cytoplasm)
   Genes: O203_RS42525 or (O203_RS33820 and O203_RS35045)

109. isohexadecanoyl-1-acylglycerol-3-phosphate O-acyltransferase, EC 2.3.1.51
   1-isohexadecanoyl-sn-glycerol 3-phosphate (14-methyl-pentadecanoyl, iso-C16) + fa6coa,Iso-C16:0 CoA Isohexadecanoyl-CoA -> Coenzyme A + proton + 1,2-diisohexadecanoyl-sn-glycerol 3-phosphate (14-methyl-pentadecanoyl, iso-C16)  (cytoplasm)
   Genes: O203_RS25700 or O203_RS25725 or O203_RS31225 or O203_RS38705 or O203_RS46405

110. isohexadecanoyl-phosphatidate cytidylyltransferase, EC 2.7.7.41
   CTP + proton + 1,2-diisohexadecanoyl-sn-glycerol 3-phosphate (14-methyl-pentadecanoyl, iso-C16) -> CDP-1,2-diisohexadecanoylglycerol (14-methyl-pentadecanoyl, iso-C16) + Diphosphate  (cytoplasm)
   Genes: O203_RS42375 or O203_RS25695

111. isohexadecanoyl-CDPdiacylglycerolsn-glycerol-3-phosphate 3-phosphatidyltransferase, EC 2.7.8.5
   CDP-1,2-diisohexadecanoylglycerol (14-methyl-pentadecanoyl, iso-C16) + Glycerol 3-phosphate -> CMP + proton + Phosphatidylglycerophosphate (14-methylpentadecanoyl, iso-C16)  (cytoplasm)
   Genes: O203_RS37975 or O203_RS25720

112. isohexadecanoyl-Phosphatidylglycerophosphate phosphohydrolase, EC 3.1.3.27
   Water + Phosphatidylglycerophosphate (14-methylpentadecanoyl, iso-C16) -> Phosphatidylglycerol (14-methylpentadecanoyl, iso-C16) + hydrogenphosphate  (cytoplasm)
   Genes: O203_RS35750 or O203_RS40655

113. isohexadecanoyl-CDPdiacylglycerol-serine O-phosphatidyltransferase, EC 2.7.8.8
   CDP-1,2-diisohexadecanoylglycerol (14-methyl-pentadecanoyl, iso-C16) + L-serine -> CMP + proton + Phosphatidylserine (14-methyl-pentadecanoyl, iso-C16)  (cytoplasm)
   Genes: O203_RS38935

114. isohexadecanoyl-phosphatidylserine decarboxylase, EC 4.1.1.65
   proton + Phosphatidylserine (14-methyl-pentadecanoyl, iso-C16) -> Carbon dioxide + Phosphatidylethanolamine (14-methyl-pentadecanoyl, iso-C16)  (cytoplasm)
   Genes: O203_RS28760

115. isoheptadecanoyl-glycerol-3-phosphate O-acyltransferase, EC 2.3.1.15
   Glycerol 3-phosphate + fa11coa, Iso-C17:0 CoA Isoheptadecanoyl-CoA -> 1-isoheptadecanoyl-sn-glycerol 3-phosphate (15-methyl-hexadecanoyl, iso-C17) + Coenzyme A  (cytoplasm)
   Genes: O203_RS42525 or (O203_RS33820 and O203_RS35045)

116. isoheptadecanoyl-1-acylglycerol-3-phosphate O-acyltransferase, EC 2.3.1.51
   1-isoheptadecanoyl-sn-glycerol 3-phosphate (15-methyl-hexadecanoyl, iso-C17) + fa11coa, Iso-C17:0 CoA Isoheptadecanoyl-CoA -> Coenzyme A + 1,2-diisoheptadecanoyl-sn-glycerol 3-phosphate (15-methyl-hexadecanoyl, iso-C17)  (cytoplasm)
   Genes: O203_RS25700 or O203_RS25725 or O203_RS38705 or O203_RS46405 or O203_RS31225

117. isoheptadecanoyl-phosphatidate cytidylyltransferase, EC 2.7.7.41
   CTP + proton + 1,2-diisoheptadecanoyl-sn-glycerol 3-phosphate (15-methyl-hexadecanoyl, iso-C17) -> CDP-1,2-diisoheptadecanoylglycerol (15-methyl-hexadecanoyl, iso-C17) + Diphosphate  (cytoplasm)
   Genes: O203_RS42375 or O203_RS25695

118. isoheptadecanoyl-CDPdiacylglycerolsn-glycerol-3-phosphate 3-phosphatidyltransferase, EC 2.7.8.5
   CDP-1,2-diisoheptadecanoylglycerol (15-methyl-hexadecanoyl, iso-C17) + Glycerol 3-phosphate -> CMP + proton + Phosphatidylglycerophosphate (15-methyl-hexadecanoyl, iso-C17)  (cytoplasm)
   Genes: O203_RS25720 or O203_RS37975

119. isoheptadecanoyl-Phosphatidylglycerophosphate phosphohydrolase, EC 3.1.3.27
   Water + Phosphatidylglycerophosphate (15-methyl-hexadecanoyl, iso-C17) -> Phosphatidylglycerol (15-methyl-hexadecanoyl, iso-C17) + hydrogenphosphate  (cytoplasm)
   Genes: O203_RS35750 or O203_RS40655

120. isoheptadecanoyl-CDPdiacylglycerol-serine O-phosphatidyltransferase, EC 2.7.8.8
   CDP-1,2-diisoheptadecanoylglycerol (15-methyl-hexadecanoyl, iso-C17) + L-serine -> CMP + proton + Phosphatidylserine (15-methyl-hexadecanoyl, iso-C17)  (cytoplasm)
   Genes: O203_RS38935

121. isoheptadecanoyl-phosphatidylserine decarboxylase, EC 4.1.1.65
   proton + Phosphatidylserine (15-methyl-hexadecanoyl, iso-C17) -> Carbon dioxide + Phosphatidylethanolamine (15-methyl-hexadecanoyl, iso-C17)  (cytoplasm)
   Genes: O203_RS28760

122. Glycerol-3-Phosphate Dehydrogenase (NAD), EC 1.1.1.94
   Glycerol 3-phosphate + Nicotinamide adenine dinucleotide <-> Dihydroxyacetone phosphate + proton + Nicotinamide adenine dinucleotide - reduced  (cytoplasm)
   Genes: O203_RS38485

123. Alkaline Phosphatase, EC 3.1.3.1
   Dihydroxyacetone phosphate + Water -> glycerone + hydrogenphosphate  (cytoplasm)
   Genes: O203_RS29380

124. glycerol-3-phosphate dehydrogenase (NADP), EC 1.1.1.94
   Glycerol 3-phosphate + Nicotinamide adenine dinucleotide phosphate -> Dihydroxyacetone phosphate + proton + Nicotinamide adenine dinucleotide phosphate - reduced  (cytoplasm)
   Genes: O203_RS38485

125. glycerol-3-phosphate dehydrogenase (ubiquinone-8), EC 1.1.99.5
   Glycerol 3-phosphate + Ubiquinone-8 -> Dihydroxyacetone phosphate + Ubiquinol-8  (cytoplasm)
   Genes: O203_RS45455 or O203_RS33530

126. glycerol-3-phosphate dehydrogenase (menaquinone-8), EC 1.1.99.5
   Glycerol 3-phosphate + Menaquinone 8 -> Dihydroxyacetone phosphate + Menaquinol 8  (cytoplasm)
   Genes: O203_RS45455 or O203_RS33530

127. glycerol-3-phosphate dehydrogenase (demethylmenaquinone-8), EC 1.1.99.5
   2-Demethylmenaquinone 8 + Glycerol 3-phosphate -> 2-Demethylmenaquinol 8 + Dihydroxyacetone phosphate  (cytoplasm)
   Genes: O203_RS33530 or O203_RS45455

128. glycerol 3 phosphate dehydrogenase FAD irreversible
   Flavin adenine dinucleotide oxidized + Glycerol 3-phosphate -> Dihydroxyacetone phosphate + Flavin adenine dinucleotide reduced  (cytoplasm)
   Genes: O203_RS45455 or O203_RS33530

129. Phosphatidylserine syntase (n-C14:0), EC 2.7.8.8
   CDP-1,2-ditetradecanoylglycerol + L-serine -> CMP + proton + phosphatidylserine (ditetradecanoyl, n-C14:0)  (cytoplasm)
   Genes: O203_RS38935

130. Phosphatidylserine decarboxylase (n-C14:0), EC 4.1.1.65
   proton + phosphatidylserine (ditetradecanoyl, n-C14:0) -> Carbon dioxide + phosphatidylethanolamine (ditetradecanoyl, n-C14:0)  (cytoplasm)
   Genes: O203_RS28760

131. diacylglycerol kinase (n-C12:0), EC 2.7.1.107
   1,2-Diacyl-sn-glycerol (didodecanoyl, n-C12:0) + ATP -> ADP + proton + 1,2-didodecanoyl-sn-glycerol 3-phosphate  (cytoplasm)
   Genes: O203_RS32105

132. diacylglycerol kinase (n-C14:0), EC 2.7.1.107
   1,2-Diacyl-sn-glycerol (ditetradecanoyl, n-C14:0) + ATP -> ADP + proton + 1,2-ditetradecanoyl-sn-glycerol 3-phosphate  (cytoplasm)
   Genes: O203_RS32105

133. diacylglycerol kinase (n-C14:1), EC 2.7.1.107
   1,2-Diacyl-sn-glycerol (ditetradec-7-enoyl, n-C14:1) + ATP -> ADP + proton + 1,2-ditetradec-7-enoyl-sn-glycerol 3-phosphate  (cytoplasm)
   Genes: O203_RS32105

134. diacylglycerol kinase (n-C16:0), EC 2.7.1.107
   1,2-Diacyl-sn-glycerol (dihexadecanoyl, n-C16:0) + ATP -> ADP + proton + 1,2-dihexadecanoyl-sn-glycerol 3-phosphate  (cytoplasm)
   Genes: O203_RS32105

135. diacylglycerol kinase (n-C16:1), EC 2.7.1.107
   1,2-Diacyl-sn-glycerol (dihexadec-9-enoyl, n-C16:1) + ATP -> ADP + proton + 1,2-dihexadec-9-enoyl-sn-glycerol 3-phosphate  (cytoplasm)
   Genes: O203_RS32105

136. diacylglycerol kinase (n-C18:0), EC 2.7.1.107
   1,2-Diacyl-sn-glycerol (dioctadecanoyl, n-C18:0) + ATP -> ADP + proton + 1,2-dioctadecanoyl-sn-glycerol 3-phosphate  (cytoplasm)
   Genes: O203_RS32105

137. diacylglycerol kinase (n-C18:1), EC 2.7.1.107
   1,2-Diacyl-sn-glycerol (dioctadec-11-enoyl, n-C18:1) + ATP -> ADP + proton + 1,2-dioctadec-11-enoyl-sn-glycerol 3-phosphate  (cytoplasm)
   Genes: O203_RS32105

138. Glycerophosphodiester Phosphodiesterase (Glycerophosphocholine), EC 3.1.4.2, 3.1.4.46
   sn-Glycero-3-phosphocholine + Water -> Choline + Glycerol 3-phosphate + proton  (cytoplasm)
   Genes: O203_RS33710 or O203_RS29025 or O203_RS46530

139. anteisoheptadecanoyl-Diacylglycerol kinase, EC 2.7.1.107
   1,2-Dianteisoheptadecanoyl-sn-glycerol + ATP -> ADP + proton + 1,2-dianteisoheptadecanoyl-sn-glycerol 3-phosphate (14-methyl-hexadecanoyl, anteiso-C17)  (cytoplasm)
   Genes: O203_RS32105

140. anteisopentadecanoyl-Diacylglycerol kinase, EC 2.7.1.107
   1,2-Dianteisopentadecanoyl-sn-glycerol + ATP -> ADP + proton + 1,2-dianteisopentadecanoyl-sn-glycerol 3-phosphate (12-methyl-tetradecanoyl, anteiso-C15)  (cytoplasm)
   Genes: O203_RS32105

141. isoheptadecanoyl-Diacylglycerol kinase, EC 2.7.1.107
   1,2-Diisoheptadecanoyl-sn-glycerol + ATP -> ADP + proton + 1,2-diisoheptadecanoyl-sn-glycerol 3-phosphate (15-methyl-hexadecanoyl, iso-C17)  (cytoplasm)
   Genes: O203_RS32105

142. isohexadecanoyl-Diacylglycerol kinase, EC 2.7.1.107
   1,2-Diisohexadecanoyl-sn-glycerol + ATP -> ADP + proton + 1,2-diisohexadecanoyl-sn-glycerol 3-phosphate (14-methyl-pentadecanoyl, iso-C16)  (cytoplasm)
   Genes: O203_RS32105

143. isopentadecanoyl-Diacylglycerol kinase, EC 2.7.1.107
   1,2-Diisopentadecanoyl-sn-glycerol + ATP -> ADP + proton + 1,2-diisopentadecanoyl-sn-glycerol 3-phosphate (13-methyl-tetradecanoyl, iso-C15)  (cytoplasm)
   Genes: O203_RS32105

144. isotetradecanoyl-Diacylglycerol kinase, EC 2.7.1.107
   1,2-Diisotetradecanoyl-sn-glycerol + ATP -> ADP + proton + 1,2-diisotetradecanoyl-sn-glycerol 3-phosphate (12-methyl-tridecanoyl, iso-C14)  (cytoplasm)
   Genes: O203_RS32105

145. Lysophospholipase L1 (2-acylglycerophosphoethanolamine, n-C12:0), EC 3.1.1.5
   1-Acyl-sn-glycero-3-phosphoethanolamine (n-C12:0) + Water -> laurate + sn-Glycero-3-phosphoethanolamine + proton  (cytoplasm)
   Genes: O203_RS33145 or O203_RS46660 or O203_RS39950

146. Glycerophosphodiester phosphodiesterase (Glycerophosphoethanolamine), EC 3.1.4.46
   sn-Glycero-3-phosphoethanolamine + Water -> Ethanolamine + Glycerol 3-phosphate + proton  (cytoplasm)
   Genes: O203_RS46530 or O203_RS29025 or O203_RS33710

147. Lysophospholipase L1 (2-acylglycerophosphoethanolamine, n-C14:0), EC 3.1.1.5
   1-Acyl-sn-glycero-3-phosphoethanolamine (n-C14:0) + Water -> sn-Glycero-3-phosphoethanolamine + proton + tetradecanoate (n-C14:0)  (cytoplasm)
   Genes: O203_RS33145 or O203_RS46660 or O203_RS39950

148. Lysophospholipase L1 (2-acylglycerophosphoethanolamine, n-C14:1), EC 3.1.1.5
   1-Acyl-sn-glycero-3-phosphoethanolamine (n-C14:1) + Water -> sn-Glycero-3-phosphoethanolamine + proton + tetradecenoate (n-C14:1)  (cytoplasm)
   Genes: O203_RS46660 or O203_RS33145 or O203_RS39950

149. Lysophospholipase L1 (2-acylglycerophosphoethanolamine, n-C16:0), EC 3.1.1.5
   1-Acyl-sn-glycero-3-phosphoethanolamine (n-C16:0) + Water -> sn-Glycero-3-phosphoethanolamine + proton + Hexadecanoate (n-C16:0)  (cytoplasm)
   Genes: O203_RS46660 or O203_RS33145 or O203_RS39950

150. Lysophospholipase L1 (2-acylglycerophosphoethanolamine, n-C16:1), EC 3.1.1.5
   1-Acyl-sn-glycero-3-phosphoethanolamine (n-C16:1) + Water -> sn-Glycero-3-phosphoethanolamine + proton + Hexadecenoate (n-C16:1)  (cytoplasm)
   Genes: O203_RS33145 or O203_RS46660 or O203_RS39950

151. Lysophospholipase L1 (2-acylglycerophosphoethanolamine, n-C18:0), EC 3.1.1.5
   1-Acyl-sn-glycero-3-phosphoethanolamine (n-C18:0) + Water -> sn-Glycero-3-phosphoethanolamine + proton + octadecanoate (n-C18:0)  (cytoplasm)
   Genes: O203_RS33145 or O203_RS46660 or O203_RS39950

152. Lysophospholipase L1 (2-acylglycerophosphoethanolamine, n-C18:1), EC 3.1.1.5
   1-Acyl-sn-glycero-3-phosphoethanolamine (n-C18:1) + Water -> sn-Glycero-3-phosphoethanolamine + proton + octadecenoate (n-C18:1)  (cytoplasm)
   Genes: O203_RS46660 or O203_RS33145 or O203_RS39950

153. Lysophospholipase L1 (2-acylglycerophosphoglycerol, n-C12:0), EC 3.1.1.5
   1-Acyl-sn-glycero-3-phosphoglycerol (n-C12:0) + Water -> laurate + Glycerophosphoglycerol + proton  (cytoplasm)
   Genes: O203_RS39950 or O203_RS33145 or O203_RS46660

154. Glycerophosphodiester phosphodiesterase (Glycerophosphoglycerol), EC 3.1.4.46
   Glycerophosphoglycerol + Water -> Glycerol 3-phosphate + Glycerol + proton  (cytoplasm)
   Genes: O203_RS29025 or O203_RS46530 or O203_RS33710

155. Lysophospholipase L1 (2-acylglycerophosphoglycerol, n-C14:0), EC 3.1.1.5
   1-Acyl-sn-glycero-3-phosphoglycerol (n-C14:0) + Water -> Glycerophosphoglycerol + proton + tetradecanoate (n-C14:0)  (cytoplasm)
   Genes: O203_RS33145 or O203_RS46660 or O203_RS39950

156. Lysophospholipase L1 (2-acylglycerophosphoglycerol, n-C14:1), EC 3.1.1.5
   1-Acyl-sn-glycero-3-phosphoglycerol (n-C14:1) + Water -> Glycerophosphoglycerol + proton + tetradecenoate (n-C14:1)  (cytoplasm)
   Genes: O203_RS39950 or O203_RS33145 or O203_RS46660

157. Lysophospholipase L1 (2-acylglycerophosphoglycerol, n-C16:0), EC 3.1.1.5
   1-Acyl-sn-glycero-3-phosphoglycerol (n-C16:0) + Water -> Glycerophosphoglycerol + proton + Hexadecanoate (n-C16:0)  (cytoplasm)
   Genes: O203_RS46660 or O203_RS33145 or O203_RS39950

158. Lysophospholipase L1 (2-acylglycerophosphoglycerol, n-C16:1), EC 3.1.1.5
   1-Acyl-sn-glycero-3-phosphoglycerol (n-C16:1) + Water -> Glycerophosphoglycerol + proton + Hexadecenoate (n-C16:1)  (cytoplasm)
   Genes: O203_RS39950 or O203_RS33145 or O203_RS46660

159. Lysophospholipase L1 (2-acylglycerophosphoglycerol, n-C18:0), EC 3.1.1.5
   1-Acyl-sn-glycero-3-phosphoglycerol (n-C18:0) + Water -> Glycerophosphoglycerol + proton + octadecanoate (n-C18:0)  (cytoplasm)
   Genes: O203_RS39950 or O203_RS33145 or O203_RS46660

160. Lysophospholipase L1 (2-acylglycerophosphoglycerol, n-C18:1), EC 3.1.1.5
   1-Acyl-sn-glycero-3-phosphoglycerol (n-C18:1) + Water -> Glycerophosphoglycerol + proton + octadecenoate (n-C18:1)  (cytoplasm)
   Genes: O203_RS46660 or O203_RS33145 or O203_RS39950

161. Lysophospholipase L2 (2-acylglycerophosphotidate, n-C12:0), EC 3.1.1.5
   2-dodecanoyl-sn-glycerol 3-phosphate + Water -> laurate + Glycerol 3-phosphate + 2 proton  (cytoplasm)
   Genes: O203_RS46660 or O203_RS33145 or O203_RS39950

162. Lysophospholipase L2 (2-acylglycerophosphotidate, n-C14:0), EC 3.1.1.5
   2-tetradecanoyl-sn-glycerol 3-phosphate + Water -> Glycerol 3-phosphate + 2 proton + tetradecanoate (n-C14:0)  (cytoplasm)
   Genes: O203_RS39950 or O203_RS33145 or O203_RS46660

163. Lysophospholipase L2 (2-acylglycerophosphotidate, n-C14:1), EC 3.1.1.5
   2-tetradec-7-enoyl-sn-glycerol 3-phosphate + Water -> Glycerol 3-phosphate + 2 proton + tetradecenoate (n-C14:1)  (cytoplasm)
   Genes: O203_RS46660 or O203_RS33145 or O203_RS39950

164. Lysophospholipase L2 (2-acylglycerophosphotidate, n-C16:0), EC 3.1.1.5
   2-hexadecanoyl-sn-glycerol 3-phosphate + Water -> Glycerol 3-phosphate + 2 proton + Hexadecanoate (n-C16:0)  (cytoplasm)
   Genes: O203_RS39950 or O203_RS46660 or O203_RS33145

165. Lysophospholipase L2 (2-acylglycerophosphotidate, n-C16:1), EC 3.1.1.5
   2-hexadec-9-enoyl-sn-glycerol 3-phosphate + Water -> Glycerol 3-phosphate + 2 proton + Hexadecenoate (n-C16:1)  (cytoplasm)
   Genes: O203_RS39950 or O203_RS46660 or O203_RS33145

166. Lysophospholipase L2 (2-acylglycerophosphotidate, n-C18:0), EC 3.1.1.5
   2-octadecanoyl-sn-glycerol 3-phosphate + Water -> Glycerol 3-phosphate + 2 proton + octadecanoate (n-C18:0)  (cytoplasm)
   Genes: O203_RS46660 or O203_RS33145 or O203_RS39950

167. Lysophospholipase L2 (2-acylglycerophosphotidate, n-C18:1), EC 3.1.1.5
   2-octadec-11-enoyl-sn-glycerol 3-phosphate + Water -> Glycerol 3-phosphate + 2 proton + octadecenoate (n-C18:1)  (cytoplasm)
   Genes: O203_RS39950 or O203_RS46660 or O203_RS33145

168. Lysophospholipase L2 (2-acylglycerophosphoethanolamine, n-C12:0), EC 3.1.1.5
   2-Acyl-sn-glycero-3-phosphoethanolamine (n-C12:0) + Water -> laurate + sn-Glycero-3-phosphoethanolamine + proton  (cytoplasm)
   Genes: O203_RS46660 or O203_RS33145 or O203_RS39950

169. Lysophospholipase L2 (2-acylglycerophosphoethanolamine, n-C14:0), EC 3.1.1.5
   2-Acyl-sn-glycero-3-phosphoethanolamine (n-C14:0) + Water -> sn-Glycero-3-phosphoethanolamine + proton + tetradecanoate (n-C14:0)  (cytoplasm)
   Genes: O203_RS33145 or O203_RS46660 or O203_RS39950

170. Lysophospholipase L2 (2-acylglycerophosphoethanolamine, n-C14:1), EC 3.1.1.5
   2-Acyl-sn-glycero-3-phosphoethanolamine (n-C14:1) + Water -> sn-Glycero-3-phosphoethanolamine + proton + tetradecenoate (n-C14:1)  (cytoplasm)
   Genes: O203_RS46660 or O203_RS33145 or O203_RS39950

171. Lysophospholipase L2 (2-acylglycerophosphoethanolamine, n-C16:0), EC 3.1.1.5
   2-Acyl-sn-glycero-3-phosphoethanolamine (n-C16:0) + Water -> sn-Glycero-3-phosphoethanolamine + proton + Hexadecanoate (n-C16:0)  (cytoplasm)
   Genes: O203_RS39950 or O203_RS33145 or O203_RS46660

172. Lysophospholipase L2 (2-acylglycerophosphoethanolamine, n-C16:1), EC 3.1.1.5
   2-Acyl-sn-glycero-3-phosphoethanolamine (n-C16:1) + Water -> sn-Glycero-3-phosphoethanolamine + proton + Hexadecenoate (n-C16:1)  (cytoplasm)
   Genes: O203_RS39950 or O203_RS46660 or O203_RS33145

173. Lysophospholipase L2 (2-acylglycerophosphoethanolamine, n-C18:0), EC 3.1.1.5
   2-Acyl-sn-glycero-3-phosphoethanolamine (n-C18:0) + Water -> sn-Glycero-3-phosphoethanolamine + proton + octadecanoate (n-C18:0)  (cytoplasm)
   Genes: O203_RS39950 or O203_RS33145 or O203_RS46660

174. Lysophospholipase L2 (2-acylglycerophosphoethanolamine, n-C18:1), EC 3.1.1.5
   2-Acyl-sn-glycero-3-phosphoethanolamine (n-C18:1) + Water -> sn-Glycero-3-phosphoethanolamine + proton + octadecenoate (n-C18:1)  (cytoplasm)
   Genes: O203_RS46660 or O203_RS33145 or O203_RS39950

175. Lysophospholipase L2 (2-acylglycerophosphoglycerol, n-C12:0), EC 3.1.1.5
   2-Acyl-sn-glycero-3-phosphoglycerol (n-C12:0) + Water -> laurate + Glycerophosphoglycerol + proton  (cytoplasm)
   Genes: O203_RS33145 or O203_RS46660 or O203_RS39950

176. Lysophospholipase L2 (2-acylglycerophosphoglycerol, n-C14:0), EC 3.1.1.5
   2-Acyl-sn-glycero-3-phosphoglycerol (n-C14:0) + Water -> Glycerophosphoglycerol + proton + tetradecanoate (n-C14:0)  (cytoplasm)
   Genes: O203_RS39950 or O203_RS46660 or O203_RS33145

177. Lysophospholipase L2 (2-acylglycerophosphoglycerol, n-C14:1), EC 3.1.1.5
   2-Acyl-sn-glycero-3-phosphoglycerol (n-C14:1) + Water -> Glycerophosphoglycerol + proton + tetradecenoate (n-C14:1)  (cytoplasm)
   Genes: O203_RS46660 or O203_RS33145 or O203_RS39950

178. Lysophospholipase L2 (2-acylglycerophosphoglycerol, n-C16:0), EC 3.1.1.5
   2-Acyl-sn-glycero-3-phosphoglycerol (n-C16:0) + Water -> Glycerophosphoglycerol + proton + Hexadecanoate (n-C16:0)  (cytoplasm)
   Genes: O203_RS39950 or O203_RS33145 or O203_RS46660

179. Lysophospholipase L2 (2-acylglycerophosphoglycerol, n-C16:1), EC 3.1.1.5
   2-Acyl-sn-glycero-3-phosphoglycerol (n-C16:1) + Water -> Glycerophosphoglycerol + proton + Hexadecenoate (n-C16:1)  (cytoplasm)
   Genes: O203_RS39950 or O203_RS46660 or O203_RS33145

180. Lysophospholipase L2 (2-acylglycerophosphoglycerol, n-C18:0), EC 3.1.1.5
   2-Acyl-sn-glycero-3-phosphoglycerol (n-C18:0) + Water -> Glycerophosphoglycerol + proton + octadecanoate (n-C18:0)  (cytoplasm)
   Genes: O203_RS33145 or O203_RS46660 or O203_RS39950

181. Lysophospholipase L2 (2-acylglycerophosphoglycerol, n-C18:1), EC 3.1.1.5
   2-Acyl-sn-glycero-3-phosphoglycerol (n-C18:1) + Water -> Glycerophosphoglycerol + proton + octadecenoate (n-C18:1)  (cytoplasm)
   Genes: O203_RS39950 or O203_RS46660 or O203_RS33145